Pyridoxal 5'-phosphate salvage in Pseudomonas laurylsulfatiphila

Class: Cofactor metabolism. Proteins placed by automatic annotation (unreviewed entries).

Sub-pathway: pyridoxal 5'-phosphate from pyridoxal
Step 1 of 1: pyridoxal kinase (EC 2.7.1.35). Genes: pdxY (CD175_20700, A0A2S6FII0)
  pyridoxal + ATP = pyridoxal 5'-phosphate + ADP + H(+) [RHEA:10224]

Sub-pathway: pyridoxal 5'-phosphate from pyridoxine 5'-phosphate
Step 1 of 1: pyridoxal 5'-phosphate synthase (EC 1.4.3.5). Genes: pdxH (CD175_22875, A0A2S6FGB3)
  pyridoxine 5'-phosphate + O2 = pyridoxal 5'-phosphate + H2O2 [RHEA:15149]
  pyridoxamine 5'-phosphate + O2 + H2O = pyridoxal 5'-phosphate + H2O2 + NH4(+) [RHEA:15817]
